Protein neddylation in Aspergillus vadensis CBS 113365

Class: Protein modification. Proteins placed by automatic annotation (unreviewed entries).

Other members. Genes: BO88DRAFT_394949 (A0A319BJ11), BO88DRAFT_15119 (A0A319CGQ5)
